(R)-noradrenaline biosynthesis in Otus sunia

Class: Catecholamine biosynthesis. Proteins placed by automatic annotation (unreviewed entries).

Sub-pathway: (R)-noradrenaline from dopamine
Step 1 of 1: dopamine beta-monooxygenase (EC 1.14.17.1). Genes: ENSOSUG00000009857.1 (A0A8C8AZH2)
  dopamine + 2 L-ascorbate + O2 = (R)-noradrenaline + 2 monodehydro-L-ascorbate radical + H2O [RHEA:19117]
